One subsystem of Path2Models BMID000000141846, a genome-scale metabolic model of Coccidioides immitis (strain RS): 13 reactions and 13 genes.
The model assigns no subsystems; reactions are grouped by the KEGG pathway of their KEGG reaction, so a group may be only a fragment of its pathway. Arrows are two-way because the pipeline did not curate directions.

1. R07763, EC 1.1.1.100
   H(+) + 3-Oxostearoyl-[acp] + NADPH ⇌ 3-Hydroxyoctadecanoyl-[acp] + NADP(+)  (intracellular)
   Genes: CIMG_03191 or CIMG_03599 or CIMG_08188

2. R07764, EC 4.2.1.134
   H2O + (2E)-Octadecenoyl-[acp] ⇌ 3-Hydroxyoctadecanoyl-[acp]  (intracellular)
   Genes: CIMG_09068

3. R07759, EC 1.1.1.-, 1.1.1.211, 1.1.1.330
   H(+) + 3-oxooctadecanoyl-CoA(4-) + NADPH ⇌ 3-hydroxyoctadecanoyl-CoA(4-) + NADP(+)  (intracellular)
   Genes: CIMG_03191 or CIMG_03599 or CIMG_08188

4. R07760, EC 4.2.1.-, 4.2.1.134, 4.2.1.17, 4.2.1.74
   H2O + trans-2-octadecenoyl-CoA(4-) ⇌ 3-hydroxyoctadecanoyl-CoA(4-)  (intracellular)
   Genes: CIMG_09068

5. R07761, EC 1.3.1.-, 1.3.1.38
   H(+) + NADPH + trans-2-octadecenoyl-CoA(4-) ⇌ stearoyl-CoA(4-) + NADP(+)  (intracellular)
   Genes: CIMG_01478

6. steroyl-CoA,hydrogen-donor:oxygen oxidoreductase, EC 1.14.19.1
   2 H(+) + 2 ferrocytochrome b5 + stearoyl-CoA(4-) + dioxygen ⇌ 2 ferricytochrome b5 + 2 H2O + oleoyl-CoA(4-)  (intracellular)
   Genes: CIMG_08158

7. Palmitoyl-CoA hydrolase, EC 3.1.2.2, 3.1.2.22
   H2O + palmitoyl-CoA ⇌ H(+) + palmitate + CoA  (intracellular)
   Genes: CIMG_00103 or CIMG_06305 or CIMG_07819

8. R07950, EC 1.3.3.6
   FAD + (6Z,9Z,12Z,15Z,18Z)-Tetracosapentaenoyl-CoA ⇌ FADH2 + (2E,6Z,9Z,12Z,15Z,18Z)-Tetracosahexa-2,6,9,12,15,18-enoyl-CoA  (intracellular)
   Genes: CIMG_12750 or CIMG_13106

9. R07758, EC 2.3.1.199
   H(+) + malonyl-CoA(5-) + palmitoyl-CoA ⇌ CoA + CO(2) + 3-oxooctadecanoyl-CoA(4-)  (intracellular)
   Genes: CIMG_06474

10. R07762, EC 2.3.1.179, 2.3.1.199, 2.3.1.41
   CO(2) + 3-Oxostearoyl-[acp] + holo-[acyl-carrier protein] ⇌ carboxyacetyl-[acyl-carrier protein] + palmitoyl-[acyl-carrier protein]  (intracellular)
   Genes: CIMG_00789 or CIMG_06474

11. R07765, EC 1.3.1.93
   H(+) + NADH(2-) + (2E)-Octadecenoyl-[acp] ⇌ Octadecanoyl-[acyl-carrier protein] + NAD(+)  (intracellular)
   Genes: CIMG_01478

12. Acyl-[acyl-carrier-protein],hydrogen-donor:oxygen oxidoreductase, EC 1.14.19.2
   Oleoyl-[acyl-carrier protein] + 2 H2O + an oxidized electron acceptor ⇌ Octadecanoyl-[acyl-carrier protein] + AH2 + dioxygen  (intracellular)
   Genes: CIMG_08158

13. R07934, EC 1.3.3.6
   FAD + (6Z,9Z,12Z,15Z,18Z,21Z)-Tetracosahexaenoyl-CoA ⇌ FADH2 + (2E,6Z,9Z,12Z,15Z,18Z,21Z)-Tetracosahepta-2,6,9,12,15,18,21-enoyl- CoA  (intracellular)
   Genes: CIMG_12750 or CIMG_13106

Genes: CIMG_00789, CIMG_06474, CIMG_03191, CIMG_03599, CIMG_08188, CIMG_00103, CIMG_06305, CIMG_07819, CIMG_12750, CIMG_13106, CIMG_09068, CIMG_01478, CIMG_08158

Subsystem: Biosynthesis of unsaturated fatty acids